Coenzyme metabolism > FMN/FAD biosynthesis > ribitol kinase
Oryza sativa Japonica Group, MapMan bin assignment (MapMan store resource 541)

Identifier: 7.10.1
Parent bin: Coenzyme metabolism > FMN/FAD biosynthesis

Genes assigned to this bin (1):
- LOC4328488 (uncharacterized LOC4328488)
